Organism: Metschnikowia aff. pulcherrima. Proteins placed by automatic annotation (unreviewed entries).

Other members. Genes: MPUL0B07220 (METSCH_B07220, A0A4P6XMP7)

Pathway: siroheme biosynthesis (porphyrin-containing compound metabolism) in Metschnikowia aff. pulcherrima.
